Organism: Homo sapiens
Evidence: text mining, prediction, high-throughput screens or automatic expansion of pathway diagrams; not curated as such by hand

Text-mined or predicted regulation:
- Transcription factors without a cited paper, each regulates transcription of [this gene product]: CEBPA, CTCF, MITF, STAT1 [PAZAR, DoRothEA confidence D]; E2F4 [ARACNe-GTEx, RegNetwork, TRED, DoRothEA confidence D]; ESRRA, MAFK, TAF1 [ENCODE-proximal]

Target: PSMA7
Identifier: O14818
Protein name: Proteasome subunit alpha type-7